xylan biosynthesis

Organism: Solanum pennellii
Source: SpennelliiCyc enzyme list, placed on PMN pathways by enzyme name (computationally predicted pathway/genome database)

Identifier: PWY-5800
Pathway class: Secondary Cell Wall
Linked pathways: UDP-α-D-xylose -> UDP-α-D-xylose biosynthesis
Evidence in the reference record: experimental
References: PMID 17944810

Summary (from the reference record of this pathway):
Xylans are a major group of hemicellulose present in the plant cell wall especially in the secondary cell wall and considered to be the second most abundant biopolymer in the plant kingdom. They consist of an β-(1- 4) linked D-xylosyl back bone partially substituted on C2 or C3 position with α- linked L-arabinose or acetyl esters or 4-O-methyl D-glucuronate or D-glucuronate. The ratio and type of substitution vary from plant to plant and even between cell types with in the same plant. While the primary cell walls of dicot plants have α-D-glucuronate (GlcA) and/or 4-O-methyl-α-D-glucuronate (4-O-Me-GlcA) residues as at O-2 of one out of every 6 to 12 xylosyl residue, the xylans in primary walls of grasses have abundant α-L-arabinofuranosyl side chains attached through (1-3) and (1-2) linkages and have only a small amount of glucuronosyl side chains[PMID 11469588].

Steps:
1. UDP-α-D-xylose + a (1→4)-β-D-xylan => UDP + a (1→4)-β-D-xylan (EC 2.4.2.24; RXN-9104)
   enzyme: alpha-xylosyltransferase, encoded by Sopen08g001300, Sopen08g022310, Sopen08g024930, Sopen03g027790, Sopen09g030340, Sopen10g027100, Sopen00g006600, Sopen04g030570, Sopen01g029460, Sopen11g006680, Sopen11g028920, Sopen05g032090
2. UDP-α-D-glucuronate + a (1→4)-β-D-xylan => a glucuronoxylan + UDP (EC 2.4.1; RXN-9094)
   no enzyme is linked to this step in the database
3. UDP-β-L-arabinopyranose + a (1→4)-β-D-xylan => an arabinoxylan + UDP (EC 2.4.2; RXN-9093)
   no enzyme is linked to this step in the database
   follows step 1

Genes (12): Sopen08g001300, Sopen08g022310, Sopen08g024930, Sopen03g027790, Sopen09g030340, Sopen10g027100, Sopen00g006600, Sopen04g030570, Sopen01g029460, Sopen11g006680, Sopen11g028920, Sopen05g032090
